Organism: Medicago truncatula
Source: MapMan bin assignment (PLAZA 5.0)

Component RpoA (2):
Medtr4g051380, Medtr0002s0760

Component RpoB (2):
Medtr0002s0510, Medtr4g051130

Component RpoC1 (4):
Medtr0002s0510, Medtr3g062770, Medtr3g062790, Medtr4g051130

Component RpoC2 (3):
Medtr0002s0510 Medtr4g051120 Medtr7g116700

MapMan bin: RNA biosynthesis > organelle machinery > RNA polymerase activities > plastid-encoded RNA polymerase (PEP) complex > core components
Identifier: 15.6.1.2.1
Parent bin: RNA biosynthesis > organelle machinery > RNA polymerase activities > plastid-encoded RNA polymerase (PEP) complex
Child terms with annotated genes: RNA biosynthesis > organelle machinery > RNA polymerase activities > plastid-encoded RNA polymerase (PEP) complex > core components > core component RpoA (2); RNA biosynthesis > organelle machinery > RNA polymerase activities > plastid-encoded RNA polymerase (PEP) complex > core components > core component RpoB (2); RNA biosynthesis > organelle machinery > RNA polymerase activities > plastid-encoded RNA polymerase (PEP) complex > core components > core component RpoC1 (4); RNA biosynthesis > organelle machinery > RNA polymerase activities > plastid-encoded RNA polymerase (PEP) complex > core components > core component RpoC2 (3)
